Glyoxylate and dicarboxylate metabolism in Streptococcus vulneris
Subsystem of 2853160.3 (emmamglass/ProbioticsAndWomensHealth), a genome-scale metabolic model of Streptococcus vulneris. It holds 3 reactions and 5 genes.
The model file names no subsystems; reactions are grouped by the subsystem or pathway that their identifiers have in BiGG, VMH, KEGG or MetaCyc, so a group may be only a fragment of its pathway.
Identifiers like tes:BW730_12715 are KEGG genes, often of other species, which seem to stand in for this genome's matching genes.

reaction | equation | compartment | EC | gene rule | PMID
rxn35247_c: Phosphoglycolate Phosphatase, Glyoxysomal | 2-Phosphoglycolate + H2O → Glycolate + Phosphate | cytosol | 3.1.3.18 | tes:BW730_12715 or sgw:D7D53_09540 or spet:CEP67_09565 | -
rxn32194_c: Formyltetrahydrofolate Hydrolase | H2O + 10-Formyltetrahydrofolate ⇌ Formate + H+ + Tetrahydrofolate | cytosol | 3.5.1.10 | hdl:HALDL1_14705 | -
rxn19763_c: Aminomethyltransferase | NAD + Glycine + Tetrahydrofolate ⇌ NADH + CO2 + NH3 + 5-10-Methylenetetrahydrofolate | cytosol | 1.4.4.2, 1.8.1.4, 2.1.2.10 | sor:SOR_0990 | -

Genes: tes:BW730_12715, sgw:D7D53_09540, spet:CEP67_09565, sor:SOR_0990, hdl:HALDL1_14705